Organism: Desulfobotulus alkaliphilus. Proteins placed by automatic annotation (unreviewed entries).

Sub-pathway: (S)-dihydroorotate from bicarbonate
Step 1 of 3: carbamoyl-phosphate synthase (glutamine-hydrolyzing) (EC 6.3.5.5); glutaminase (EC 3.5.1.2). Genes: carA (LZ24_00739, A0A562S2D2)
  hydrogencarbonate + L-glutamine + 2 ATP + H2O = carbamoyl phosphate + L-glutamate + 2 ADP + phosphate + 2 H(+) [RHEA:18633]
  L-glutamine + H2O = L-glutamate + NH4(+) [RHEA:15889]
Step 1 of 3: carbamoyl-phosphate synthase (glutamine-hydrolyzing) (EC 6.3.5.5); carbamoyl-phosphate synthase (ammonia) (EC 6.3.4.16). Genes: carB (LZ24_00738, A0A562S1U6), carB (LZ24_00756, A0A562S1Y7)
  hydrogencarbonate + L-glutamine + 2 ATP + H2O = carbamoyl phosphate + L-glutamate + 2 ADP + phosphate + 2 H(+) [RHEA:18633]
  hydrogencarbonate + NH4(+) + 2 ATP = carbamoyl phosphate + 2 ADP + phosphate + 2 H(+) [RHEA:18029]
Step 2 of 3: aspartate carbamoyltransferase (EC 2.1.3.2). Genes: pyrB (LZ24_00087, A0A562S7B3)
  carbamoyl phosphate + L-aspartate = N-carbamoyl-L-aspartate + phosphate + H(+) [RHEA:20013]
Step 3 of 3: dihydroorotase (EC 3.5.2.3). Genes: pyrC (LZ24_00086, A0A562S9V4)
  (S)-dihydroorotate + H2O = N-carbamoyl-L-aspartate + H(+) [RHEA:24296]

Sub-pathway: UMP from orotate
Step 1 of 2: orotate phosphoribosyltransferase (EC 2.4.2.10). Genes: pyrE (LZ24_00595, A0A562S303)
  orotidine 5'-phosphate + diphosphate = orotate + 5-phospho-alpha-D-ribose 1-diphosphate [RHEA:10380]
Step 2 of 2: orotidine-5'-phosphate decarboxylase (EC 4.1.1.23). Genes: pyrF (LZ24_01938, A0A562RRF4)
  orotidine 5'-phosphate + H(+) = UMP + CO2 [RHEA:11596]

Not placed at a step:
Member. Genes: pyrD (LZ24_00120, A0A562S9X9)
  (S)-dihydroorotate + A = orotate + AH2 [RHEA:18073]

Pathway: UMP biosynthesis via de novo pathway (pyrimidine metabolism) in Desulfobotulus alkaliphilus.
